Organism: Streptococcus pluranimalium. Proteins placed by automatic annotation (unreviewed entries).

Member: tRNA (guanine(46)-N(7))-methyltransferase (EC 2.1.1.33). Genes: trmB (C0J00_08265, A0A2L0D5H3)
  guanosine(46) in tRNA + S-adenosyl-L-methionine = N(7)-methylguanosine(46) in tRNA + S-adenosyl-L-homocysteine [RHEA:42708]

Pathway: N(7)-methylguanine-tRNA biosynthesis (trna modification) in Streptococcus pluranimalium.
